A KEGG organism pathway
Organism: Corynebacterium kroppenstedtii (Prokaryotes > Bacteria > Actinomycetota > Corynebacterium)
Projected from a reference pathway through KEGG orthologs, so not all of it need apply to this organism.

[Reactions]
  Acetoacetyl-[acp] <=> (3R)-3-Hydroxybutanoyl-[acyl-carrier protein]. (3R)-3-Hydroxybutanoyl-[acyl-carrier protein] + NADP+ <=> Acetoacetyl-[acp] + NADPH + H+ (R04533, EC 1.1.1.100). Catalysed by 3-oxoacyl-[acyl-carrier protein] reductase: fabG2 (ckrop_1720), fabG1 (ckrop_0819).
  3-Oxohexanoyl-[acp] <=> (3R)-3-Hydroxyhexanoyl-[acyl-carrier protein]. (3R)-3-Hydroxyhexanoyl-[acyl-carrier protein] + NADP+ <=> 3-Oxohexanoyl-[acp] + NADPH + H+ (R04953, EC 1.1.1.100). Catalysed by 3-oxoacyl-[acyl-carrier protein] reductase: fabG2, fabG1.
  3-Oxooctanoyl-[acp] <=> (3R)-3-Hydroxyoctanoyl-[acyl-carrier protein]. (3R)-3-Hydroxyoctanoyl-[acyl-carrier protein] + NADP+ <=> 3-Oxooctanoyl-[acp] + NADPH + H+ (R04536, EC 1.1.1.100). Catalysed by 3-oxoacyl-[acyl-carrier protein] reductase: fabG2, fabG1.
  3-Oxodecanoyl-[acp] <=> (3R)-3-Hydroxydecanoyl-[acyl-carrier protein]. (3R)-3-Hydroxydecanoyl-[acyl-carrier protein] + NADP+ <=> 3-Oxodecanoyl-[acp] + NADPH (R04534, EC 1.1.1.100). Catalysed by 3-oxoacyl-[acyl-carrier protein] reductase: fabG2, fabG1.
  3-Oxododecanoyl-[acp] <=> (3R)-3-Hydroxydodecanoyl-[acyl-carrier protein]. (3R)-3-Hydroxydodecanoyl-[acyl-carrier protein] + NADP+ <=> 3-Oxododecanoyl-[acp] + NADPH + H+ (R04964, EC 1.1.1.100). Catalysed by 3-oxoacyl-[acyl-carrier protein] reductase: fabG2, fabG1.
  3-Oxotetradecanoyl-[acp] <=> (3R)-3-Hydroxytetradecanoyl-[acyl-carrier protein]. (3R)-3-Hydroxytetradecanoyl-[acyl-carrier protein] + NADP+ <=> 3-Oxotetradecanoyl-[acp] + NADPH + H+ (R04566, EC 1.1.1.100). Catalysed by 3-oxoacyl-[acyl-carrier protein] reductase: fabG2, fabG1.
  3-Oxohexadecanoyl-[acp] <=> (3R)-3-Hydroxypalmitoyl-[acyl-carrier protein]. (3R)-3-Hydroxypalmitoyl-[acyl-carrier protein] + NADP+ <=> 3-Oxohexadecanoyl-[acp] + NADPH + H+ (R04543, EC 1.1.1.100). Catalysed by 3-oxoacyl-[acyl-carrier protein] reductase: fabG2, fabG1.
  Acetyl-CoA <=> Malonyl-CoA. ATP + Acetyl-CoA + HCO3- <=> ADP + Orthophosphate + Malonyl-CoA (R00742, EC 6.4.1.2). Catalysed by acetyl-CoA/propionyl-CoA/long-chain acyl-CoA carboxylase, biotin carboxylase, biotin carboxyl carrier protein: accBC (ckrop_1542).
  Hexadecanoic acid => Palmitoyl-CoA. ATP + Hexadecanoic acid + CoA <=> AMP + Palmitoyl-CoA + Diphosphate (R01280, EC 6.2.1.3). Catalysed by long-chain-fatty-acid---CoA ligase: fadD2 (ckrop_1328), fadD3 (ckrop_1928).
  3-Oxoacyl-[acyl-carrier protein] <=> (3R)-3-Hydroxyacyl-[acyl-carrier protein]. (3R)-3-Hydroxyacyl-[acyl-carrier protein] + NADP+ <=> 3-Oxoacyl-[acyl-carrier protein] + NADPH + H+ (R02767, EC 1.1.1.100). Catalysed by 3-oxoacyl-[acyl-carrier protein] reductase: fabG2, fabG1.
  3-Oxostearoyl-[acp] <=> (3R)-3-Hydroxyoctadecanoyl-[acyl-carrier protein]. 3-Oxostearoyl-[acp] + NADPH + H+ <=> (3R)-3-Hydroxyoctadecanoyl-[acyl-carrier protein] + NADP+ (R07763, EC 1.1.1.100). Catalysed by 3-oxoacyl-[acyl-carrier protein] reductase: fabG2, fabG1.
  Long-chain fatty acid => Long-chain acyl-CoA. ATP + Long-chain fatty acid + CoA <=> AMP + Diphosphate + Long-chain acyl-CoA (R00390, EC 6.2.1.3). Catalysed by long-chain-fatty-acid---CoA ligase: fadD2, fadD3.

[Other genes on the map]
  ckrop_0673: hypothetical protein [K02078]

This pathway is Fatty acid biosynthesis - Corynebacterium kroppenstedtii.
KEGG pathway ckp00061
Class: Metabolism > Lipid metabolism

[Modules complete in this genome]
  beta-Oxidation, acyl-CoA synthesis (M00086)
